Xenobiotics metabolism in Gemella haemolysans M341
Subsystem of AGORA2 Gemella haemolysans M341, a genome-scale metabolic model of Gemella haemolysans M341, version 2.01. It holds 27 reactions and 16 genes.
Reactions are grouped by the subsystem they have in other AGORA2 strains.

- Aldophosphamide + H+ + NADH ⇌ Alcophosphamide + NAD+ in the cytoplasm. alcophosphamide:NAD+ oxidoreductase, encoded by HMPREF0428_RS09380.
- H2O + NAD+ + o-Formylbenzoic acid ⇌ 2 H+ + NADH + Phthalate in the cytoplasm. 2-carboxybenzaldehyde dehydrogenase, encoded by WP_003147262.1 or HMPREF0428_RS05760.
- cis-3-Chloro-2-propene-1-ol + NAD+ ⇌ cis-3-Chloroallyl aldehyde + H+ + NADH in the cytoplasm. cis-3-Chloro-2-propene-1-ol:NAD+ oxidoreductase, encoded by HMPREF0428_RS09380.
- Cyclopropylmelamine + H2O + H+ ⇌ N-Cyclopropylammeline + Ammonium in the cytoplasm. Cyromazine hydrolase, encoded by HMPREF0428_RS02130.
- N-Cyclopropylammeline + H2O + H+ ⇌ N-Cyclopropylammelide + Ammonium in the cytoplasm. N-Cyclopropylammeline Hydrolase, encoded by HMPREF0428_RS02130.
- N-Cyclopropylammelide + H2O + H+ ⇌ Cyanuric acid + Cyclopropylamine in the cytoplasm. N-Cyclopropylammelide Hydrolase, encoded by HMPREF0428_RS02130.
- Dichloromethane + H2O ⇌ 2 Hydrochloric Acid + formaldehyde in the cytoplasm. Dichloromethane chloride-lyase (chloride-hydrolysing), encoded by WP_003147731.1 or HMPREF0428_RS08005.
- formaldehyde + Mycothiol + NAD+ ⇌ H+ + NADH + S-Formylmycothiol in the cytoplasm. formaldehyde:NAD+ oxidoreductase (mycothiol-formylating), encoded by WP_003147262.1 or HMPREF0428_RS05760.
- 5,6-Dihydro-5-fluorouracil + H2O ⇌ alpha-Fluoro-beta-ureidopropionic acid + H+ in the cytoplasm. 5,6-dihydro-5-fluorouracil amidohydrolase, encoded by HMPREF0428_RS05470.
- 5-Deoxy-5-fluorocytidine + H2O + H+ ⇌ 5-Deoxy-5-fluorouridine + Ammonium in the cytoplasm. 5-deoxy-5-fluorocytidine aminohydrolase, encoded by HMPREF0428_RS01530.
- 5-Fluorouracil + H+ + 5-Phospho-alpha-D-ribose 1-diphosphate ⇌ 5-Fluorouridine monophosphate + Diphosphate in the cytoplasm. 5-fluorouridine monophosphate:diphosphate phospho-alpha-D-ribosyl-transferase, encoded by WP_003145928.1 or HMPREF0428_RS00665.
- Chloral Hydrate + H+ + NADH → Trichloroethanol + H2O + NAD+ in the cytoplasm. Trichloroethanol:NAD+ Oxidoreductase (EC 1.1.1.1), encoded by HMPREF0428_RS09380. KEGG R07105.
- 2-Hydroxy-4-hydroxymethyl-benzaldehyde + H2O + NAD+ ⇌ 4-Hydroxymethylsalicylate + 2 H+ + NADH in the cytoplasm. 4-Hydroxymethylsalicylaldehyde: NAD+ Oxidoreductase, encoded by WP_003147262.1 or HMPREF0428_RS05760.
- 1-Hydroxy-2-naphthaldehyde + H2O + NAD+ ⇌ 1-Hydroxy-2-naphthoate + 2 H+ + NADH in the cytoplasm. 1-Hydroxy-2-naphthaldehyde: NAD+ Oxidoreductase, encoded by HMPREF0428_RS05760 or WP_003147262.1.
- 4-Hydroxy-5-phenyltetrahydro-1,3-oxazin-2-one + NAD+ ⇌ 5-Phenyl-1,3-oxazinane-2,4-dione + H+ + NADH in the cytoplasm. 4-hydroxy-5-phenyltetrahydro-1,3-oxazin-2-one:NAD+ oxidoreductase, encoded by HMPREF0428_RS09380.
- Isopenicillin N ⇌ Penicillin N in the cytoplasm. Isopenicillin N epimerase, encoded by WP_003147788.1 or HMPREF0428_RS08265.
- ATP + Deoxy-5-methylcytidylate ⇌ 5-Methyldeoxycytidine diphosphate + ADP in the cytoplasm. ATP:5-methyldeoxycytidine-5-phosphate phosphotransferase, encoded by WP_003146147.1.
- H2O + 2-Hydroxy-3-methylbenzaldehyde + NAD+ ⇌ 3-Methylsalicylate + 2 H+ + NADH in the cytoplasm. 3-Methylsalicylaldehyde: NAD+ Oxidoreductase, encoded by HMPREF0428_RS05760 or WP_003147262.1.
- 1-Naphthaldehyde + H2O + NAD+ ⇌ alpha-Naphthoic acid + 2 H+ + NADH in the cytoplasm. 1-Naphthaldehyde: NAD+ Oxidoreductase, encoded by HMPREF0428_RS05760 or WP_003147262.1.
- 2-Naphthaldehyde + H2O + NAD+ ⇌ beta-Naphthoic acid + 2 H+ + NADH in the cytoplasm. 2-Naphthaldehyde: NAD+ Oxidoreductase, encoded by HMPREF0428_RS05760 or WP_003147262.1.
- H2O + Penicillin ⇌ H+ + Penicilloic acid in the cytoplasm. Penicillin hydrolase, encoded by HMPREF0428_RS05470.
- H2O + Penicillin G → Benzylpenicilloic acid + H+ in the cytoplasm. Penicillin G Hydrolase, encoded by HMPREF0428_RS05470.
- 2-Phenyl-1,3-propanediol monocarbamate + NAD+ ⇌ 3-Carbamoyl-2-phenylpropionaldehyde + H+ + NADH in the cytoplasm. 2-phenyl-1,3-propanediol monocarbamate:NAD+ oxidoreductase, encoded by HMPREF0428_RS09380.
- H2O + Triacetate lactone ⇌ Triacetate in the cytoplasm. Triacetolactone lactonohydrolase, encoded by HMPREF0428_RS06715.
- NAD+ + trans-3-Chloro-2-propene-1-ol ⇌ H+ + NADH + trans-3-Chloroallyl aldehyde in the cytoplasm. trans-3-Chloro-2-propene-1-ol:NAD+ oxidoreductase, encoded by HMPREF0428_RS09380.
- 6-Thioinosine 5-monophosphate + H2O + NAD+ ⇌ 6-Thioxanthine 5-monophosphate + H+ + NADH in the cytoplasm. 6-thioinosine 5-monophosphate:NAD+ oxidoreductase, encoded by WP_003147908.1.
- ATP + Viomycin ⇌ ADP + H+ + O-Phosphoviomycin in the cytoplasm. ATP:viomycin O-phosphotransferase, encoded by WP_003147699.1.